Pathway: D-Amino acid metabolism - Paenibacillus sp. JDR-2
KEGG pathway pjd00470
Organism: Paenibacillus sp. JDR-2 (Prokaryotes > Bacteria > Bacilli > Paenibacillus)
Derived from the reference map by orthology, which does not show that the pathway is active here.
Class: Metabolism > Metabolism of other amino acids

[Reactions]
  L-Alanine <=> D-Alanine (R00401, EC 5.1.1.1). Catalysed by alanine racemase: Pjdr2_5610, Pjdr2_1073.
  D-Alanine => D-Alanyl-D-alanine. ATP + 2 D-Alanine <=> ADP + Orthophosphate + D-Alanyl-D-alanine (R01150, EC 6.3.2.4). Catalysed by D-alanine-D-alanine ligase: Pjdr2_5375, Pjdr2_5609, Pjdr2_0813.
  L-Aspartate <=> D-Aspartate (R00491, EC 5.1.1.13). Catalysed by aspartate racemase: Pjdr2_3256, Pjdr2_3258.
  D-Glutamine => D-Glutamate. D-Glutamine + H2O <=> D-Glutamate + Ammonia (R01579, EC 3.5.1.2). Catalysed by glutaminase: Pjdr2_4717; phosphoribosylformylglycinamidine synthase subunit PurQ / glutaminase: Pjdr2_0865.
  D-Glutamate => UDP-N-acetylmuramoyl-L-alanyl-D-glutamate. ATP + UDP-N-acetylmuramoyl-L-alanine + D-Glutamate <=> ADP + Orthophosphate + UDP-N-acetylmuramoyl-L-alanyl-D-glutamate (R02783, EC 6.3.2.9). Catalysed by UDP-N-acetylmuramoylalanine--D-glutamate ligase: Pjdr2_3891.
  L-Glutamate <=> D-Glutamate (R00260, EC 5.1.1.3). Catalysed by glutamate racemase: Pjdr2_0618, Pjdr2_2084.
  LL-2,6-Diaminoheptanedioate <=> meso-2,6-Diaminoheptanedioate (R02735, EC 5.1.1.7). Catalysed by diaminopimelate epimerase: Pjdr2_3768.
  meso-2,6-Diaminoheptanedioate => L-Lysine. meso-2,6-Diaminoheptanedioate <=> L-Lysine + CO2 (R00451, EC 4.1.1.20). Catalysed by diaminopimelate decarboxylase: Pjdr2_2347.

[Compounds on the reference map, across all species]
Pyruvate; L-Glutamate; 2-Oxoglutarate; Oxaloacetate; Glycine; L-Alanine; L-Lysine; L-Aspartate; L-Arginine; L-Glutamine; L-Serine; L-Methionine; L-Ornithine; L-Phenylalanine; Acetaldehyde; L-Cysteine; D-Alanine; Putrescine; L-Histidine; L-Proline; Phenylpyruvate; L-Threonine; D-Glutamate; D-Aspartate; 5-Aminopentanoate; 2,5-Dioxopentanoate; D-Ornithine; N-Acetyl-L-glutamate; LL-2,6-Diaminoheptanedioate; meso-2,6-Diaminoheptanedioate; UDP-N-acetylmuramoyl-L-alanyl-D-glutamate; D-Lysine; D-Serine; D-Proline; D-Arginine; D-Cysteine; D-Glutamine; D-Threonine; D-Methionine; D-Alanyl-D-alanine; 5-Amino-2-oxopentanoic acid; Hydroxyproline; 4-Methylthio-2-oxobutanoic acid; Bacitracin; Cadaverine; D-Lombricine; 5-Oxo-D-proline; D-Phenylalanine; N-Phospho-D-lombricine; 6-Amino-2-oxohexanoate; 2-Amino-4-oxopentanoic acid; cis-4-Hydroxy-D-proline; 1-Pyrroline-2-carboxylate; 5-Guanidino-2-oxopentanoate; 5-D-Glutamyl-D-glutamyl-peptide; (2R,4S)-2,4-Diaminopentanoate; O-D-Alanyl-poly(ribitol phosphate); 1-Pyrroline-4-hydroxy-2-carboxylate; D-Alanyl-alanyl-poly(glycerolphosphate); (2R,5S)-2,5-Diaminohexanoate; N-Acetyl-D-phenylalanine; 2-Amino-5-oxohexanoate; Linatine; 2-Oxo-4-hydroxy-5-aminovalerate; Pyrrole-2-carboxylate; D-Histidine; Staphylopine; (2S)-2-Amino-4-{[(1R)-1-carboxy-2-(1H-imidazol-4-yl)ethyl]amino}butanoate; N-Acetyl-D-glutamate

[Related pathways]
  Glycolysis / Gluconeogenesis; Citrate cycle (TCA cycle); Alanine, aspartate and glutamate metabolism; Glycine, serine and threonine metabolism; Cysteine and methionine metabolism; Lysine biosynthesis; Lysine degradation; Arginine and proline metabolism; Histidine metabolism; Phenylalanine metabolism; Peptidoglycan biosynthesis; Pyruvate metabolism
